MapMan bin: Photosynthesis > calvin cycle > ribulose-1,5-bisphosphat carboxylase/oxygenase (RuBisCo) activity > RuBisCo regulation > lysine N-methyltransferase (RbcMT)
Species: Ananas comosus
Database: MapMan bin assignment (PLAZA 5.0)
Identifier: 1.2.1.3.1
Parent bin: Photosynthesis > calvin cycle > ribulose-1,5-bisphosphat carboxylase/oxygenase (RuBisCo) activity > RuBisCo regulation

Genes assigned to this bin (1):
- Aco001081
